IMP biosynthesis via de novo pathway in Cohaesibacter gelatinilyticus

Class: Purine metabolism. Proteins placed by automatic annotation (unreviewed entries).

Sub-pathway: IMP from 5-formamido-1-(5-phospho-D-ribosyl)imidazole-4-carboxamide
Step 1 of 1: IMP cyclohydrolase (EC 3.5.4.10); phosphoribosylaminoimidazolecarboxamide formyltransferase (EC 2.1.2.3). Genes: purH (SAMN06265368_2856, A0A285PDF2)
  IMP + H2O = 5-formamido-1-(5-phospho-D-ribosyl)imidazole-4-carboxamide [RHEA:18445]
  (6R)-10-formyltetrahydrofolate + 5-amino-1-(5-phospho-beta-D-ribosyl)imidazole-4-carboxamide = 5-formamido-1-(5-phospho-D-ribosyl)imidazole-4-carboxamide + (6S)-5,6,7,8-tetrahydrofolate [RHEA:22192]

Sub-pathway: N(1)-(5-phospho-D-ribosyl)glycinamide from 5-phospho-alpha-D-ribose 1-diphosphate
Step 1 of 2: amidophosphoribosyltransferase (EC 2.4.2.14). Genes: purF (SAMN06265368_1452, A0A285NGJ0)
  5-phospho-beta-D-ribosylamine + L-glutamate + diphosphate = 5-phospho-alpha-D-ribose 1-diphosphate + L-glutamine + H2O [RHEA:14905]
Step 2 of 2: phosphoribosylamine--glycine ligase (EC 6.3.4.13). Genes: purD (SAMN06265368_0357, A0A285NF23)
  5-phospho-beta-D-ribosylamine + glycine + ATP = N(1)-(5-phospho-beta-D-ribosyl)glycinamide + ADP + phosphate + H(+) [RHEA:17453]

Sub-pathway: N(2)-formyl-N(1)-(5-phospho-D-ribosyl)glycinamide from N(1)-(5-phospho-D-ribosyl)glycinamide (10-formyl THF route)
Step 1 of 1: phosphoribosylglycinamide formyltransferase 1 (EC 2.1.2.2). Genes: purN (SAMN06265368_1420, A0A285NJJ2)
  N(1)-(5-phospho-beta-D-ribosyl)glycinamide + (6R)-10-formyltetrahydrofolate = N(2)-formyl-N(1)-(5-phospho-beta-D-ribosyl)glycinamide + (6S)-5,6,7,8-tetrahydrofolate + H(+) [RHEA:15053]

Sub-pathway: 5-amino-1-(5-phospho-D-ribosyl)imidazole from N(2)-formyl-N(1)-(5-phospho-D-ribosyl)glycinamide
Step 1 of 2: phosphoribosylformylglycinamidine synthase (EC 6.3.5.3). Genes: purL (SAMN06265368_1754, A0A285NGK2), purS (SAMN06265368_1751, A0A285NL78)
  N(2)-formyl-N(1)-(5-phospho-beta-D-ribosyl)glycinamide + L-glutamine + ATP + H2O = 2-formamido-N(1)-(5-O-phospho-beta-D-ribosyl)acetamidine + L-glutamate + ADP + phosphate + H(+) [RHEA:17129]
Step 1 of 2: phosphoribosylformylglycinamidine synthase (EC 6.3.5.3); glutaminase (EC 3.5.1.2). Genes: purQ (SAMN06265368_1753, A0A285NLW6)
  N(2)-formyl-N(1)-(5-phospho-beta-D-ribosyl)glycinamide + L-glutamine + ATP + H2O = 2-formamido-N(1)-(5-O-phospho-beta-D-ribosyl)acetamidine + L-glutamate + ADP + phosphate + H(+) [RHEA:17129]
  L-glutamine + H2O = L-glutamate + NH4(+) [RHEA:15889]
Step 2 of 2: phosphoribosylformylglycinamidine cyclo-ligase (EC 6.3.3.1). Genes: purM (SAMN06265368_1419, A0A285NF00)
  2-formamido-N(1)-(5-O-phospho-beta-D-ribosyl)acetamidine + ATP = 5-amino-1-(5-phospho-beta-D-ribosyl)imidazole + ADP + phosphate + H(+) [RHEA:23032]

Sub-pathway: 5-amino-1-(5-phospho-D-ribosyl)imidazole-4-carboxylate from 5-amino-1-(5-phospho-D-ribosyl)imidazole (N5-CAIR route)
Step 1 of 2: 5-(carboxyamino)imidazole ribonucleotide synthase (EC 6.3.4.18). Genes: purK (SAMN06265368_2030, A0A285PCI4)
  5-amino-1-(5-phospho-beta-D-ribosyl)imidazole + hydrogencarbonate + ATP = 5-carboxyamino-1-(5-phospho-D-ribosyl)imidazole + ADP + phosphate + 2 H(+) [RHEA:19317]
Step 2 of 2: 5-(carboxyamino)imidazole ribonucleotide mutase (EC 5.4.99.18). Genes: purE (SAMN06265368_2029, A0A285PB52)
  5-carboxyamino-1-(5-phospho-D-ribosyl)imidazole + H(+) = 5-amino-1-(5-phospho-D-ribosyl)imidazole-4-carboxylate [RHEA:13193]

Sub-pathway: 5-amino-1-(5-phospho-D-ribosyl)imidazole-4-carboxamide from 5-amino-1-(5-phospho-D-ribosyl)imidazole-4-carboxylate
Step 1 of 2: phosphoribosylaminoimidazolesuccinocarboxamide synthase (EC 6.3.2.6). Genes: purC (SAMN06265368_1750, A0A285NI91)
  5-amino-1-(5-phospho-D-ribosyl)imidazole-4-carboxylate + L-aspartate + ATP = (2S)-2-[5-amino-1-(5-phospho-beta-D-ribosyl)imidazole-4-carboxamido]succinate + ADP + phosphate + 2 H(+) [RHEA:22628]
Step 2 of 2: adenylosuccinate lyase (EC 4.3.2.2). Genes: SAMN06265368_1745 (A0A285NI01)
  N(6)-(1,2-dicarboxyethyl)-AMP = fumarate + AMP [RHEA:16853]
  (2S)-2-[5-amino-1-(5-phospho-beta-D-ribosyl)imidazole-4-carboxamido]succinate = 5-amino-1-(5-phospho-beta-D-ribosyl)imidazole-4-carboxamide + fumarate [RHEA:23920]

Sub-pathway: formate from 10-formyl-5,6,7,8-tetrahydrofolate
Step 1 of 1: formyltetrahydrofolate deformylase (EC 3.5.1.10). Genes: purU (SAMN06265368_0462, A0A285NAU7), purU (SAMN06265368_1066, A0A285NE16), purU (SAMN06265368_1627, A0A285NKH2)
  (6R)-10-formyltetrahydrofolate + H2O = (6S)-5,6,7,8-tetrahydrofolate + formate + H(+) [RHEA:19833]
